Histidine metabolism in Plantibacter sp. Leaf1
Subsystem of Plantibacter_sp__Leaf1_SEED_model (roschlec/phdproject), a genome-scale metabolic model of Plantibacter sp. Leaf1. It holds 19 reactions and 30 genes.
The model file names no subsystems; reactions are grouped by the subsystem or pathway that their identifiers have in BiGG, VMH, KEGG or MetaCyc, so a group may be only a fragment of its pathway.

reaction | equation | compartment | EC | gene rule | PMID
rxn02320_c0: 5-Amino-2-oxopentanoate:2-oxoglutarate aminotransferase | 2-Oxoglutarate + L-histidinol-phosphate <-> L-Glutamate + imidazole acetol-phosphate | cytosol_0 | 2.6.1.9 | fig|1735669.4.peg.3335 and fig|1735669.4.peg.1249 | -
rxn00375_c0: N-Formyl-L-glutamate amidohydrolase | H2O + N-Formyl-L-glutamate <-> L-Glutamate + Formate | cytosol_0 | 3.5.1.68 | fig|1735669.4.peg.1016 or fig|1735669.4.peg.3434 | -
rxn01639_c0: N-Formimino-L-glutamate formiminohydrolase | L-Glutamate + Formamide -> H2O + N-Formimino-L-glutamate | cytosol_0 | 3.5.3.8 | fig|1735669.4.peg.2342 | -
rxn01640_c0: N-Formimino-L-glutamate iminohydrolase | H2O + N-Formimino-L-glutamate <-> NH3 + N-Formyl-L-glutamate | cytosol_0 | 3.5.3.13 | fig|1735669.4.peg.3435 | -
rxn01641_c0: 5-Formiminotetrahydrofolate:L-glutamate N-formiminotransferase | L-Glutamate + 5-Formiminotetrahydrofolate <-> Tetrahydrofolate + N-Formimino-L-glutamate | cytosol_0 | 2.1.2.5 | fig|1735669.4.peg.1507 | -
rxn00376_c0: N-Formyl-L-aspartate amidohydrolase | H2O + N-Formyl-L-aspartate <-> L-Aspartate + Formate | cytosol_0 | 3.5.1.15, 3.5.1.8 | fig|1735669.4.peg.2965 | -
rxn00789_c0: 1 5 phospho D ribosyl ATP diphosphate phospho alpha D ribosyl transferase | ATP + PRPP -> PPi + H+ + Phosphoribosyl-ATP | cytosol_0 | 2.4.2.17 | fig|1735669.4.peg.1503 | -
rxn02834_c0: Phosphoribosyl-ATP pyrophosphohydrolase | H2O + Phosphoribosyl-ATP -> PPi + 2 H+ + Phosphoribosyl-AMP | cytosol_0 | 3.6.1.31 | fig|1735669.4.peg.1501 and fig|1735669.4.peg.1504 | -
rxn02835_c0: 1-(5-phospho-D-ribosyl)-AMP 1,6-hydrolase | H2O + Phosphoribosyl-AMP <-> phosphoribosylformiminoaicar-phosphate | cytosol_0 | 3.5.4.19 | (fig|1735669.4.peg.1504 and fig|1735669.4.peg.1501) or fig|1735669.4.peg.2458 | -
rxn03175_c0: N 5 Phospho D ribosylformimino 5 amino 1 5 phospho D ribosyl 4 imidazolecarboxamide ketol isomerase | H+ + phosphoribosylformiminoaicar-phosphate <-> phosphoribulosylformimino-AICAR-phosphate | cytosol_0 | 5.3.1.16 | fig|1735669.4.peg.3340 | -
rxn03135_c0: Imidazole-glycerol-3-phosphate synthase | L-Glutamine + phosphoribulosylformimino-AICAR-phosphate -> L-Glutamate + 2 H+ + D-erythro-imidazol-glycerol-phosphate + AICAR | cytosol_0 | 2.4.2.-, 4.1.3.-, 4.3.2.10 | fig|1735669.4.peg.1502 and fig|1735669.4.peg.3339 | -
rxn02473_c0: D-erythro-1-(Imidazol-4-yl)glycerol 3-phosphate hydro-lyase | D-erythro-imidazol-glycerol-phosphate -> H2O + imidazole acetol-phosphate | cytosol_0 | 4.2.1.19 | fig|1735669.4.peg.3338 | -
rxn02160_c0: L-Histidinol-phosphate phosphohydrolase | H2O + L-histidinol-phosphate -> Phosphate + L-Histidinol | cytosol_0 | 3.1.3.15 | fig|1735669.4.peg.1993 | -
rxn02159_c0: L-Histidinol:NAD+ oxidoreductase | NAD + L-Histidinol <-> NADH + H+ + L-Histidinal | cytosol_0 | 1.1.1.23 | (fig|1735669.4.peg.1398 or fig|1735669.4.peg.690) or (fig|1735669.4.peg.1398 or fig|1735669.4.peg.690) | -
rxn00863_c0: L-Histidinal:NAD+ oxidoreductase | H2O + NAD + L-Histidinal -> NADH + 2 H+ + L-Histidine | cytosol_0 | 1.1.1.23 | (fig|1735669.4.peg.690 or fig|1735669.4.peg.1398) or (fig|1735669.4.peg.690 or fig|1735669.4.peg.1398) | -
rxn00867_c0: L histidine ammonia lyase urocanate forming | L-Histidine -> NH3 + Urocanate | cytosol_0 | 4.3.1.3 | fig|1735669.4.peg.2608 or fig|1735669.4.peg.2193 | -
rxn02085_c0: 4,5-Dihydro-4-oxo-5-imidazolepropanoate hydro-lyase | H+ + 4-Imidazolone-5-propanoate <-> H2O + Urocanate | cytosol_0 | 4.2.1.49 | fig|1735669.4.peg.3433 | -
rxn01642_c0: 4-imidazolone-5-propanoate amidohydrolase | H2O + H+ + 4-Imidazolone-5-propanoate -> N-Formimino-L-glutamate | cytosol_0 | 3.5.2.7 | fig|1735669.4.peg.3436 or (fig|1735669.4.peg.2848 or fig|1735669.4.peg.3162) | -
rxn02853_c0: Imidazole acetaldehyde:NAD+ oxidoreductase | H2O + NAD + Imidazole acetaldehyde -> NADH + 2 H+ + 4-Imidazoleacetate | cytosol_0 | 1.2.1.3 | fig|1735669.4.peg.3256 or fig|1735669.4.peg.2145 or fig|1735669.4.peg.270 or fig|1735669.4.peg.3257 or fig|1735669.4.peg.3263 | -

Genes: fig|1735669.4.peg.3335, fig|1735669.4.peg.1249, fig|1735669.4.peg.2608, fig|1735669.4.peg.2193, fig|1735669.4.peg.3435, fig|1735669.4.peg.1503, fig|1735669.4.peg.1993, fig|1735669.4.peg.1398, fig|1735669.4.peg.690, fig|1735669.4.peg.1016, fig|1735669.4.peg.3434, fig|1735669.4.peg.1504, fig|1735669.4.peg.1501, fig|1735669.4.peg.2458, fig|1735669.4.peg.3340, fig|1735669.4.peg.3436, fig|1735669.4.peg.2848, fig|1735669.4.peg.3162, fig|1735669.4.peg.2965, fig|1735669.4.peg.1502, fig|1735669.4.peg.3339, fig|1735669.4.peg.3256, fig|1735669.4.peg.2145, fig|1735669.4.peg.270, fig|1735669.4.peg.3257, fig|1735669.4.peg.3263, fig|1735669.4.peg.2342, fig|1735669.4.peg.3433, fig|1735669.4.peg.3338, fig|1735669.4.peg.1507